A KEGG organism pathway
Organism: Anaerotignum propionicum (Prokaryotes > Bacteria > Clostridia > Anaerotignum)
Projected from a reference pathway through KEGG orthologs, so not all of it need apply to this organism.

## Reaction sequence 1
Step 1: Uracil <=> 5,6-Dihydrouracil. 5,6-Dihydrouracil + NAD+ <=> Uracil + NADH + H+ (R00977, EC 1.3.1.1). Catalysed by dihydropyrimidine dehydrogenase (NAD+) subunit PreT: preT (CPRO_21520); dihydropyrimidine dehydrogenase (NAD+) subunit PreA: preA (CPRO_21510).
Step 2: 5,6-Dihydrouracil <=> 3-Ureidopropionate. 5,6-Dihydrouracil + H2O <=> 3-Ureidopropionate (R02269, EC 3.5.2.2). Catalysed by dihydropyrimidinase: hyuA (CPRO_21550).
Step 3: 3-Ureidopropionate => beta-Alanine. 3-Ureidopropionate + H2O <=> beta-Alanine + CO2 + Ammonia (R00905, EC 3.5.1.6). Catalysed by beta-ureidopropionase / N-carbamoyl-L-amino-acid hydrolase: pucF (CPRO_21530).
Step 4: New starting compound: Thymine <=> (R)-5,6-Dihydrothymine. (R)-5,6-Dihydrothymine + NAD+ <=> Thymine + NADH + H+ (R11026, EC 1.3.1.1). Catalysed by dihydropyrimidine dehydrogenase (NAD+) subunit PreT: preT; dihydropyrimidine dehydrogenase (NAD+) subunit PreA: preA.
Step 5: (R)-5,6-Dihydrothymine <=> (R)-3-Ureidoisobutyrate. (R)-5,6-Dihydrothymine + H2O <=> (R)-3-Ureidoisobutyrate (R03055, EC 3.5.2.2). Catalysed by dihydropyrimidinase: hyuA.
Step 6: (R)-3-Ureidoisobutyrate => (R)-3-Amino-2-methylpropanoate. (R)-3-Ureidoisobutyrate + H2O <=> (R)-3-Amino-2-methylpropanoate + CO2 + Ammonia (R04666, EC 3.5.1.6). Catalysed by beta-ureidopropionase / N-carbamoyl-L-amino-acid hydrolase: pucF.

## Reaction sequence 2
Step 1: L-Glutamine => Carbamoyl phosphate. 2 ATP + L-Glutamine + HCO3- + H2O <=> 2 ADP + Orthophosphate + L-Glutamate + Carbamoyl phosphate (R00575, EC 6.3.5.5). Catalysed by carbamoyl-phosphate synthase large subunit: carB_1 (CPRO_00280), carB_2 (CPRO_23570); carbamoyl-phosphate synthase small subunit: carA (CPRO_00290).
Step 2: Carbamoyl phosphate => N-Carbamoyl-L-aspartate. Carbamoyl phosphate + L-Aspartate <=> Orthophosphate + N-Carbamoyl-L-aspartate (R01397, EC 2.1.3.2). Catalysed by aspartate carbamoyltransferase catalytic subunit: pyrB_1 (CPRO_22020), pyrB_2 (CPRO_23620); aspartate carbamoyltransferase regulatory subunit: pyrI (CPRO_23630).
Step 3: N-Carbamoyl-L-aspartate <=> (S)-Dihydroorotate. (S)-Dihydroorotate + H2O <=> N-Carbamoyl-L-aspartate (R01993, EC 3.5.2.3). Catalysed by dihydroorotase: pyrC_1 (CPRO_22010), pyrC_2 (CPRO_23560).
Step 4: (S)-Dihydroorotate <=> Orotate. (S)-Dihydroorotate + NAD+ <=> Orotate + H+ + NADH (R01869, EC 1.3.1.14). Catalysed by dihydroorotate dehydrogenase electron transfer subunit: pyrK_1 (CPRO_23580); dihydroorotate dehydrogenase (NAD+) catalytic subunit: pyrD (CPRO_23590).
Step 5: Orotate + 5-Phospho-alpha-D-ribose 1-diphosphate <=> Orotidine 5'-phosphate. Orotidine 5'-phosphate + Diphosphate <=> Orotate + 5-Phospho-alpha-D-ribose 1-diphosphate (R01870, EC 2.4.2.10). Catalysed by orotate phosphoribosyltransferase: pyrE (CPRO_23610).
Step 6: Orotidine 5'-phosphate => UMP. Orotidine 5'-phosphate <=> UMP + CO2 (R00965, EC 4.1.1.23). Catalysed by orotidine-5'-phosphate decarboxylase: pyrF (CPRO_23600).

## Reaction sequence 3
Step 1: UMP <=> UDP. ATP + UMP <=> ADP + UDP (R00158, EC 2.7.4.22). Catalysed by uridylate kinase: pyrH (CPRO_15660).
Step 2: UDP <=> UTP. ATP + UDP <=> ADP + UTP (R00156, EC 2.7.4.6). Catalysed by nucleoside-diphosphate kinase: ndkA (CPRO_16870).
Step 3: UTP => CTP. ATP + UTP + Ammonia <=> ADP + Orthophosphate + CTP (R00571, EC 6.3.4.2). Catalysed by CTP synthase: pyrG (CPRO_27120). Alternatively: ATP + UTP + L-Glutamine + H2O <=> ADP + Orthophosphate + CTP + L-Glutamate (R00573, EC 6.3.4.2). Catalysed by CTP synthase: pyrG.
Step 4: CTP <=> CDP. ATP + CDP <=> ADP + CTP (R00570, EC 2.7.4.6). Catalysed by nucleoside-diphosphate kinase: ndkA.

## Reaction sequence 4 (genes listed for only part of it)
Step 1: UDP => dUDP. Reaction R02018. No gene is listed for this step.
Step 2: dUDP <=> dUTP. ATP + dUDP <=> ADP + dUTP (R02331, EC 2.7.4.6). Catalysed by nucleoside-diphosphate kinase: ndkA.
Step 3: dUTP => dUMP. dUTP + H2O <=> dUMP + Diphosphate (R02100, EC 3.6.1.23). Catalysed by dUTP diphosphatase: yncF (CPRO_29180).
Step 4: dUMP => dTMP. dUMP + 5,10-Methylenetetrahydrofolate <=> Dihydrofolate + dTMP (R02101, EC 2.1.1.45). Catalysed by thymidylate synthase: thyA1 (CPRO_01930).
Step 5: dTMP => dTDP. ATP + dTMP <=> ADP + dTDP (R02094, EC 2.7.4.9). Catalysed by dTMP kinase: tmk (CPRO_27030).
Step 6: dTDP <=> dTTP. ATP + dTDP <=> ADP + dTTP (R02093, EC 2.7.4.6). Catalysed by nucleoside-diphosphate kinase: ndkA.

## Further reactions
Uracil => UMP. UMP + Diphosphate <=> Uracil + 5-Phospho-alpha-D-ribose 1-diphosphate (R00966, EC 2.4.2.9). Catalysed by uracil phosphoribosyltransferase: upp (CPRO_27070).
UMP => Uridine. UMP + H2O <=> Uridine + Orthophosphate (R00963, EC 3.1.3.5). Catalysed by 5'-nucleotidase: CPRO_07990; 5'-nucleotidase: nagD (CPRO_12460); 5'-nucleotidase / UDP-sugar diphosphatase: yfkN (CPRO_08000).
Uridine => UMP. ATP + Uridine <=> ADP + UMP (R00964, EC 2.7.1.48). Catalysed by uridine kinase: udk_1 (CPRO_01400), udk_2 (CPRO_26340).
Uracil <=> Pseudouridine 5'-phosphate. Uracil + D-Ribose 5-phosphate <=> Pseudouridine 5'-phosphate + H2O (R01055, EC 4.2.1.70). Catalysed by pseudouridylate synthase: psuG (CPRO_14290).
Uridine => UMP. UTP + Uridine <=> UDP + UMP (R00967). Catalysed by uridine kinase: udk_1, udk_2.
Uridine => UMP. GTP + Uridine <=> GDP + UMP (R00968, EC 2.7.1.48). Catalysed by uridine kinase: udk_1, udk_2.
Uridine => UMP. ITP + Uridine <=> IDP + UMP (R00970). Catalysed by uridine kinase: udk_1, udk_2.
Uridine => Uracil. Uridine + H2O <=> Uracil + D-Ribose (R01080, EC 3.2.2.3, 3.2.2.8). Catalysed by pyrimidine-specific ribonucleoside hydrolase: rihA_1 (CPRO_15450).
Uridine <=> Uracil. Uridine + Orthophosphate <=> Uracil + alpha-D-Ribose 1-phosphate (R01876, EC 2.4.2.2, 2.4.2.3). Catalysed by pyrimidine-nucleoside phosphorylase: pdp (CPRO_06660); uridine phosphorylase: udp (CPRO_15080).
Uridine => UMP. dGTP + Uridine <=> dGDP + UMP (R01880). Catalysed by uridine kinase: udk_1, udk_2.
Uridine => UMP. dTTP + Uridine <=> dTDP + UMP (R02097). Catalysed by uridine kinase: udk_1, udk_2.
Uridine => UMP. dCTP + Uridine <=> dCDP + UMP (R02327). Catalysed by uridine kinase: udk_1, udk_2.
Uridine => UMP. dUTP + Uridine <=> dUDP + UMP (R02332). Catalysed by uridine kinase: udk_1, udk_2.
dUMP => dUDP. ATP + dUMP <=> ADP + dUDP (R02098, EC 2.7.4.9). Catalysed by dTMP kinase: tmk.
dUMP => Deoxyuridine. dUMP + H2O <=> Deoxyuridine + Orthophosphate (R02102, EC 3.1.3.5). Catalysed by 5'-nucleotidase: CPRO_07990; 5'-nucleotidase: nagD; 5'-nucleotidase / UDP-sugar diphosphatase: yfkN.
Deoxyuridine => dUMP. ATP + Deoxyuridine <=> ADP + dUMP (R02099, EC 2.7.1.21). Catalysed by thymidine kinase: tdk (CPRO_02250).
Deoxyuridine <=> Uracil. Deoxyuridine + Orthophosphate <=> Uracil + 2-Deoxy-D-ribose 1-phosphate (R02484, EC 2.4.2.2, 2.4.2.3). Catalysed by pyrimidine-nucleoside phosphorylase: pdp; uridine phosphorylase: udp.
dTMP => Thymidine. dTMP + H2O <=> Thymidine + Orthophosphate (R01569, EC 3.1.3.5). Catalysed by 5'-nucleotidase: CPRO_07990; 5'-nucleotidase: nagD; 5'-nucleotidase / UDP-sugar diphosphatase: yfkN.
Thymidine => dTMP. ATP + Thymidine <=> ADP + dTMP (R01567, EC 2.7.1.21). Catalysed by thymidine kinase: tdk.
Thymidine <=> Thymine + 2-Deoxy-D-ribose 1-phosphate. Thymidine + Orthophosphate <=> Thymine + 2-Deoxy-D-ribose 1-phosphate (R01570, EC 2.4.2.2). Catalysed by pyrimidine-nucleoside phosphorylase: pdp.
dTTP => dTMP. dTTP + H2O <=> dTMP + Diphosphate (R11323, EC 3.6.1.9). Catalysed by nucleoside triphosphate diphosphatase: mazG (CPRO_29110).
UTP => UMP. UTP + H2O <=> UMP + Diphosphate (R00662, EC 3.6.1.9). Catalysed by nucleoside triphosphate diphosphatase: mazG.
UTP => dUTP. UTP + Formate <=> dUTP + CO2 + H2O (R11635, EC 1.1.98.6). Catalysed by ribonucleoside-triphosphate reductase (formate): nrdD_1 (CPRO_03170), nrdD_2 (CPRO_12490), nrdD_3 (CPRO_29160).
CTP => CMP. CTP + H2O <=> CMP + Diphosphate (R00515, EC 3.6.1.9). Catalysed by nucleoside triphosphate diphosphatase: mazG.
Cytosine <=> Cytidine. Cytidine + Orthophosphate <=> Cytosine + alpha-D-Ribose 1-phosphate (R02296, EC 2.4.2.2). Catalysed by pyrimidine-nucleoside phosphorylase: pdp.
Cytidine => CMP. ATP + Cytidine <=> ADP + CMP (R00513, EC 2.7.1.48). Catalysed by uridine kinase: udk_1, udk_2.
CMP => Cytidine. CMP + H2O <=> Cytidine + Orthophosphate (R00511, EC 3.1.3.5). Catalysed by 5'-nucleotidase: CPRO_07990; 5'-nucleotidase: nagD; 5'-nucleotidase / UDP-sugar diphosphatase: yfkN.
Cytidine => CMP. UTP + Cytidine <=> UDP + CMP (R00516). Catalysed by uridine kinase: udk_1, udk_2.
CMP <=> CDP. ATP + CMP <=> ADP + CDP (R00512, EC 2.7.4.25). Catalysed by CMP/dCMP kinase: cmk_2 (CPRO_25400).
dCDP <=> dCTP. ATP + dCDP <=> ADP + dCTP (R02326, EC 2.7.4.6). Catalysed by nucleoside-diphosphate kinase: ndkA.
dCMP => dUMP. dCMP + H2O <=> dUMP + Ammonia (R01663, EC 3.5.4.12). Catalysed by dCMP deaminase: tadA_2 (CPRO_06890).
dCMP => Deoxycytidine. dCMP + H2O <=> Deoxycytidine + Orthophosphate (R01664, EC 3.1.3.5). Catalysed by 5'-nucleotidase: CPRO_07990; 5'-nucleotidase: nagD; 5'-nucleotidase / UDP-sugar diphosphatase: yfkN.
dCMP <=> dCDP. ATP + dCMP <=> ADP + dCDP (R01665, EC 2.7.4.25). Catalysed by CMP/dCMP kinase: cmk_2.
2'-Deoxy-5-hydroxymethylcytidine-5'-diphosphate => 2'-Deoxy-5-hydroxymethylcytidine-5'-triphosphate. 2'-Deoxy-5-hydroxymethylcytidine-5'-diphosphate + ATP <=> 2'-Deoxy-5-hydroxymethylcytidine-5'-triphosphate + ADP (R00139, EC 2.7.4.6). Catalysed by nucleoside-diphosphate kinase: ndkA.
Deoxycytidine => Deoxyuridine. Deoxycytidine + H2O <=> Deoxyuridine + Ammonia (R02485, EC 3.5.4.5). Catalysed by cytidine deaminase: cdd (CPRO_02780).
Cytidine => CMP. GTP + Cytidine <=> GDP + CMP (R00517, EC 2.7.1.48). Catalysed by uridine kinase: udk_1, udk_2.
Cytidine => CMP. dATP + Cytidine <=> dADP + CMP (R01548). Catalysed by uridine kinase: udk_1, udk_2.
Cytidine => Uridine. Cytidine + H2O <=> Uridine + Ammonia (R01878, EC 3.5.4.5). Catalysed by cytidine deaminase: cdd.
Cytidine => CMP. dGTP + Cytidine <=> dGDP + CMP (R02091). Catalysed by uridine kinase: udk_1, udk_2.
Cytidine => Cytosine. Cytidine + H2O <=> Cytosine + D-Ribose (R02137, EC 3.2.2.8). Catalysed by pyrimidine-specific ribonucleoside hydrolase: rihA_1.
Cytidine => CMP. dCTP + Cytidine <=> dCDP + CMP (R02371). Catalysed by uridine kinase: udk_1, udk_2.
Cytidine => CMP. dUTP + Cytidine <=> dUDP + CMP (R02372). Catalysed by uridine kinase: udk_1, udk_2.
CTP => dCTP. CTP + Formate <=> dCTP + CO2 + H2O (R11636, EC 1.1.98.6). Catalysed by ribonucleoside-triphosphate reductase (formate): nrdD_1, nrdD_2, nrdD_3.

Name of this pathway: Pyrimidine metabolism - Anaerotignum propionicum
KEGG pathway cpro00240
Class: Metabolism > Nucleotide metabolism

## Modules complete in this genome
Pyrimidine degradation, uracil => beta-alanine, thymine => 3-aminoisobutanoate (M00046)
De novo pyrimidine biosynthesis, glutamine (+ PRPP) => UMP (M00051)
Pyrimidine ribonucleotide biosynthesis, UMP => UDP/UTP,CDP/CTP (M00052)
